Thiamine metabolism - Chlamydia psittaci 6BC
KEGG pathway chp00730
Organism: Chlamydia psittaci 6BC (Prokaryotes > Bacteria > Chlamydiota > Chlamydia)
The steps and any description are KEGG's general ones. This genome's genes are matched to them by orthology.
Class: Metabolism > Metabolism of cofactors and vitamins

[Thiamine salvage pathway, HMP/HET => TMP (module M00899, partly present)]
1. 5-(2-Hydroxyethyl)-4-methylthiazole => 4-Methyl-5-(2-phosphooxyethyl)thiazole. ATP + 5-(2-Hydroxyethyl)-4-methylthiazole <=> ADP + 4-Methyl-5-(2-phosphooxyethyl)thiazole (R04448, EC 2.7.1.50). Catalysed by hydroxyethylthiazole kinase: CPSIT_0230.
2. New starting compound: 4-Amino-5-hydroxymethyl-2-methylpyrimidine => 4-Amino-2-methyl-5-(phosphooxymethyl)pyrimidine. Reaction R03471. No gene is listed for this step.
3. 4-Amino-2-methyl-5-(phosphooxymethyl)pyrimidine => 4-Amino-5-hydroxymethyl-2-methylpyrimidine diphosphate. Reaction R04509. No gene is listed for this step.
4. 4-Amino-5-hydroxymethyl-2-methylpyrimidine diphosphate + 4-Methyl-5-(2-phosphooxyethyl)thiazole => Thiamin monophosphate. 4-Amino-5-hydroxymethyl-2-methylpyrimidine diphosphate + 4-Methyl-5-(2-phosphooxyethyl)thiazole <=> Diphosphate + Thiamin monophosphate (R03223, EC 2.5.1.3). Catalysed by thiamine-phosphate pyrophosphorylase: thiE (CPSIT_0229).

[Further reactions]
* 4-Amino-5-hydroxymethyl-2-methylpyrimidine diphosphate + 2-(2-Carboxy-4-methylthiazol-5-yl)ethyl phosphate => Thiamin monophosphate. 4-Amino-5-hydroxymethyl-2-methylpyrimidine diphosphate + 2-(2-Carboxy-4-methylthiazol-5-yl)ethyl phosphate <=> Thiamin monophosphate + Diphosphate + CO2 (R10712, EC 2.5.1.3). Catalysed by thiamine-phosphate pyrophosphorylase: thiE.
* Thiamin diphosphate => Thiamin triphosphate. Thiamin diphosphate + ADP <=> Thiamin triphosphate + AMP (R11319, EC 2.7.4.3). Catalysed by adenylate kinase: CPSIT_0579.
* D-Glyceraldehyde 3-phosphate + Pyruvate => 1-Deoxy-D-xylulose 5-phosphate. Pyruvate + D-Glyceraldehyde 3-phosphate <=> 1-Deoxy-D-xylulose 5-phosphate + CO2 (R05636, EC 2.2.1.7). Catalysed by 1-deoxy-D-xylulose-5-phosphate synthase: dxs (CPSIT_0335).
* [Enzyme]-cysteine + L-Cysteine => [Enzyme]-S-sulfanylcysteine. [Enzyme]-cysteine + L-Cysteine <=> [Enzyme]-S-sulfanylcysteine + L-Alanine (R07460, EC 2.8.1.7). Catalysed by cysteine desulfurase: CPSIT_0434, CPSIT_0959.

[Compounds on the reference map, across all species]
NAD+; Pyridoxal phosphate; Pyruvate; Glycine; Thiamin diphosphate; L-Tyrosine; L-Cysteine; D-Glyceraldehyde 3-phosphate; Thiamine; Thiamin monophosphate; 4-Amino-5-hydroxymethyl-2-methylpyrimidine; Thiamine acetic acid; Thiamin triphosphate; Aminoimidazole ribotide; 5-(2-Hydroxyethyl)-4-methylthiazole; 4-Methyl-5-(2-phosphooxyethyl)thiazole; 4-Amino-2-methyl-5-(phosphooxymethyl)pyrimidine; 4-Amino-5-hydroxymethyl-2-methylpyrimidine diphosphate; Thiamine aldehyde; 1-Deoxy-D-xylulose 5-phosphate; Iminoglycine; Sulfur-carrier protein; [Enzyme]-cysteine; [Enzyme]-S-sulfanylcysteine; Adenylyl-[sulfur-carrier protein]; Thiocarboxy-[sulfur-carrier protein]; N-Formyl-4-amino-5-aminomethyl-2-methylpyrimidine; 2-[(2R,5Z)-2-Carboxy-4-methylthiazol-5(2H)-ylidene]ethyl phosphate; 2-(2-Carboxy-4-methylthiazol-5-yl)ethyl phosphate; 4-Amino-5-aminomethyl-2-methylpyrimidine; ADP-5-ethyl-4-methylthiazole-2-carboxylate

[Related pathways]
* Glycolysis / Gluconeogenesis; Purine metabolism; Glycine, serine and threonine metabolism; Cysteine and methionine metabolism; Phenylalanine, tyrosine and tryptophan biosynthesis
